D-ribose degradation in Paracoccus alcaliphilus

Class: Carbohydrate metabolism. Proteins placed by automatic annotation (unreviewed entries).

Sub-pathway: D-ribose 5-phosphate from beta-D-ribopyranose
Step 2 of 2: ribokinase (EC 2.7.1.15). Genes: rbsK (SAMN04489859_101266, A0A1H8IEH7), rbsK (SAMN04489859_10911, A0A1H8PEN9)
  D-ribose + ATP = D-ribose 5-phosphate + ADP + H(+) [RHEA:13697]
